16bestgem Nannochloropsis gaditana: very long chain fatty acid biosynthesis I
Organism: Microchloropsis gaditana
4 reactions and 21 genes.

reaction | equation | compartment | EC | gene rule | PMID
RXN-11750: very-long-chain 3-hydroxyacyl-CoA dehydratase | a very-long-chain (3R)-3-hydroxyacyl-CoA → a very-long-chain (2E)-2-enoyl-CoA + H2O | cytosol | - | (Naga_100091g10) or (Naga_100123g17) | -
RXN-7711: very-long-chain enoyl-CoA reductase | a very-long-chain (2E)-2-enoyl-CoA + NADPH + H+ → a very-long-chain 2,3,4-saturated fatty acyl CoA + NADP+ | cytosol | - | (Naga_100485g3) or (Naga_100238g1) | -
RXN-7697: very-long-chain 3-ketoacyl-CoA synthase | malonyl-CoA + a very-long-chain 2,3,4-saturated fatty acyl CoA → a very-long-chain oxoacyl-CoA + CO2 + coenzyme A | cytosol | - | (Naga_100003g8) or (Naga_100174g4) or (Naga_100162g4 and Naga_100608g3 and Naga_100162g5 and Naga_100004g102 and Naga_100083g23) or (Naga_100020g80) or (Naga_100297g2) or (Naga_100084g23) or (Naga_100004g102) or (Naga_100399g1) or (Naga_100083g23) or (Naga_100017g49) or (Naga_100608g3) or (Naga_100162g5) or (Naga_100162g4) or (Naga_100162g5 and Naga_100162g4) | -
RXN-7698: 3-oxo-behenoyl-CoA reductase | a very-long-chain oxoacyl-CoA + NADPH + H+ → a very-long-chain (3R)-3-hydroxyacyl-CoA + NADP+ | cytosol | - | (Naga_100013g49) or (Naga_100005g68) or (Naga_100116g18) or (Naga_100004g168 and Naga_100044g17) or (Naga_100044g17) or (Naga_100004g168) | -